Clusters of the STRING functional association network
Organism: Massilia sp. KIM
Each line gives the genes, then the name.

OON62106.1 (Hypothetical protein); OON62107.1 (Hypothetical protein); OON62108.1 (Cobalt-zinc-cadmium resistance protein); OON62109.1 (Efflux transporter periplasmic adaptor subunit); OON64550.1 (Cation transporter) -> Mixed, incl. AcrB/AcrD/AcrF family, and DNA strand exchange activity
OON62059.1 (MFS transporter); OON62060.1 (Hemolysin secretion protein D); OON62061.1 (Transporter); OON62062.1 (Hypothetical protein); OON64548.1 (Radical SAM protein) -> Mixed, incl. Sporulation, and Xenobiotic transmembrane transporter activity
OON62768.1 (Hypothetical protein); OON62769.1 (Phosphonate ABC transporter ATP-binding protein); OON62770.1 (Efflux transporter periplasmic adaptor subunit); OON62771.1 (Sigma-54-dependent Fis family transcriptional regulator); OON62772.1 (ATP-binding protein) -> Mixed, incl. MacB, ATP-binding domain, and MacB-like periplasmic core domain
OON63163.1 (Hypothetical protein); OON63164.1 (NAD(P)H:quinone oxidoreductase, type IV); OON63165.1 (Hypothetical protein); OON63166.1 (Hydroxyacid dehydrogenase); OON63167.1 (Hypothetical protein); OON63168.1 (Multidrug ABC transporter substrate-binding protein); OON63169.1 (Carotenoid 1,2-hydratase); OON63193.1 (DNAase); lolD (Lipoprotein releasing system, ATP-binding protein); OON63195.1 (ABC transporter permease); OON63196.1 (ABC transporter permease); OON63197.1 (Hypothetical protein); OON63198.1 (single-stranded-DNA-specific exonuclease RecJ); OON63199.1 (Hypothetical protein); OON63487.1 (ABC transporter ATP-binding protein); lolA (Outer membrane lipoprotein carrier protein LolA); OON60967.1 (ABC transporter permease) -> Mixed, incl. Lipoprotein transport, and DHHA1 domain
OON63163.1 (Hypothetical protein); OON63164.1 (NAD(P)H:quinone oxidoreductase, type IV); OON63165.1 (Hypothetical protein); OON63166.1 (Hydroxyacid dehydrogenase); OON63167.1 (Hypothetical protein) -> Mixed, incl. Flavoprotein WrbA-like, and Domain of unknown function DUF4124
OON63193.1 (DNAase); lolD (Lipoprotein releasing system, ATP-binding protein); OON63195.1 (ABC transporter permease); OON63196.1 (ABC transporter permease); lolA (Outer membrane lipoprotein carrier protein LolA) -> Lipoprotein transport
OON62993.1 (RND transporter); OON63379.1 (Hypothetical protein); OON63381.1 (Hypothetical protein); OON63382.1 (Hypothetical protein); OON63383.1 (Hypothetical protein); OON63384.1 (RND transporter); OON63385.1 (Copper oxidase); OON60742.1 (Hypothetical protein) -> Mixed, incl. Copper ion binding, and Outer membrane efflux protein
OON64619.1 (Hypothetical protein); OON62854.1 (MFS transporter); OON63967.1 (Hypothetical protein); OON63968.1 (Hypothetical protein); OON63969.1 (Hypothetical protein); OON63970.1 (Hypothetical protein) -> Mixed, incl. Sugar (and other) transporter, and Major facilitator superfamily
OON63314.1 (Hypothetical protein); OON63315.1 (GNAT family N-acetyltransferase); OON63316.1 (MFS transporter); OON63318.1 (Hypothetical protein); OON59641.1 (MFS transporter) -> Mixed, incl. Forkhead associated domain, and Transmembrane secretion effector
OON62511.1 (Branched-chain amino acid ABC transporter substrate-binding protein); OON62549.1 (Cystine ABC transporter substrate-binding protein); OON64600.1 (ABC transporter permease); OON62638.1 (Amino acid ABC transporter substrate-binding protein); OON62639.1 (ABC transporter permease); OON62640.1 (Amino acid ABC transporter permease); OON62641.1 (Amino acid ABC transporter ATP-binding protein); OON62900.1 (Hypothetical protein); mdcB (triphosphoribosyl-dephospho-CoA synthase MdcB); OON63552.1 (Malonate decarboxylase holo-[acyl-carrier-protein] synthase); OON63553.1 (Biotin-independent malonate decarboxylase subunit gamma); OON63554.1 (Biotin-independent malonate decarboxylase subunit beta); OON63555.1 (Malonate decarboxylase acyl carrier protein); OON63556.1 (Malonate decarboxylase subunit alpha); OON63557.1 (Hypothetical protein); OON63558.1 (LysR family transcriptional regulator); OON63559.1 (Hypothetical protein); OON63562.1 (ABC transporter permease); OON63563.1 (ABC transporter ATP-binding protein); OON63564.1 (ABC transporter ATP-binding protein); OON63565.1 (Branched-chain amino acid ABC transporter permease); OON63566.1 (Branched-chain amino acid ABC transporter permease); OON63567.1 (Hypothetical protein); OON63568.1 (Hypothetical protein); OON63569.1 (Peptidase); artP (Arginine transporter ATP-binding subunit); OON60500.1 (ABC transporter substrate-binding protein); OON60501.1 (Hypothetical protein); OON60926.1 (Branched-chain amino acid ABC transporter permease); OON60927.1 (ABC transporter ATP-binding protein); OON60928.1 (ABC transporter ATP-binding protein); OON60929.1 (ABC transporter ATP-binding protein); OON61141.1 (Branched chain amino acid ABC transporter substrate-binding protein); OON60073.1 (Branched chain amino acid ABC transporter substrate-binding protein); OON59917.1 (Hypothetical protein); OON59918.1 (Hypothetical protein); OON60086.1 (RDD family protein); OON59919.1 (LysR family transcriptional regulator); OON59981.1 (Branched chain amino acid ABC transporter substrate-binding protein); OON59413.1 (ABC transporter ATP-binding protein); OON59414.1 (ABC transporter ATP-binding protein); OON59415.1 (ABC transporter permease); OON59416.1 (Branched-chain amino acid ABC transporter permease); OON59417.1 (Branched-chain amino acid ABC transporter permease) -> Mixed, incl. Amino acid transport, and ABC transporter, permease
OON62511.1 (Branched-chain amino acid ABC transporter substrate-binding protein); OON62549.1 (Cystine ABC transporter substrate-binding protein); OON64600.1 (ABC transporter permease); OON62638.1 (Amino acid ABC transporter substrate-binding protein); OON62639.1 (ABC transporter permease); OON62640.1 (Amino acid ABC transporter permease); OON62641.1 (Amino acid ABC transporter ATP-binding protein); OON62900.1 (Hypothetical protein); OON63562.1 (ABC transporter permease); OON63563.1 (ABC transporter ATP-binding protein); OON63564.1 (ABC transporter ATP-binding protein); OON63565.1 (Branched-chain amino acid ABC transporter permease); OON63566.1 (Branched-chain amino acid ABC transporter permease); artP (Arginine transporter ATP-binding subunit); OON60500.1 (ABC transporter substrate-binding protein); OON60501.1 (Hypothetical protein); OON60926.1 (Branched-chain amino acid ABC transporter permease); OON60927.1 (ABC transporter ATP-binding protein); OON60928.1 (ABC transporter ATP-binding protein); OON60929.1 (ABC transporter ATP-binding protein); OON61141.1 (Branched chain amino acid ABC transporter substrate-binding protein); OON60073.1 (Branched chain amino acid ABC transporter substrate-binding protein); OON59981.1 (Branched chain amino acid ABC transporter substrate-binding protein); OON59413.1 (ABC transporter ATP-binding protein); OON59414.1 (ABC transporter ATP-binding protein); OON59415.1 (ABC transporter permease); OON59416.1 (Branched-chain amino acid ABC transporter permease); OON59417.1 (Branched-chain amino acid ABC transporter permease) -> Amino acid transport, and Bacterial periplasmic substrate-binding proteins
OON62511.1 (Branched-chain amino acid ABC transporter substrate-binding protein); OON63562.1 (ABC transporter permease); OON63563.1 (ABC transporter ATP-binding protein); OON63564.1 (ABC transporter ATP-binding protein); OON63565.1 (Branched-chain amino acid ABC transporter permease); OON63566.1 (Branched-chain amino acid ABC transporter permease); OON60926.1 (Branched-chain amino acid ABC transporter permease); OON60927.1 (ABC transporter ATP-binding protein); OON60928.1 (ABC transporter ATP-binding protein); OON60929.1 (ABC transporter ATP-binding protein); OON61141.1 (Branched chain amino acid ABC transporter substrate-binding protein); OON60073.1 (Branched chain amino acid ABC transporter substrate-binding protein); OON59413.1 (ABC transporter ATP-binding protein); OON59414.1 (ABC transporter ATP-binding protein); OON59415.1 (ABC transporter permease); OON59416.1 (Branched-chain amino acid ABC transporter permease); OON59417.1 (Branched-chain amino acid ABC transporter permease) -> Branched-chain amino acid transport, and Leucine-binding protein domain
OON60926.1 (Branched-chain amino acid ABC transporter permease); OON60927.1 (ABC transporter ATP-binding protein); OON60928.1 (ABC transporter ATP-binding protein); OON60929.1 (ABC transporter ATP-binding protein); OON61141.1 (Branched chain amino acid ABC transporter substrate-binding protein); OON59413.1 (ABC transporter ATP-binding protein); OON59414.1 (ABC transporter ATP-binding protein); OON59415.1 (ABC transporter permease); OON59416.1 (Branched-chain amino acid ABC transporter permease); OON59417.1 (Branched-chain amino acid ABC transporter permease) -> Branched-chain amino acid transport, and Branched-chain amino acid ATP-binding cassette transporter, C-terminal
OON60926.1 (Branched-chain amino acid ABC transporter permease); OON60927.1 (ABC transporter ATP-binding protein); OON60928.1 (ABC transporter ATP-binding protein); OON60929.1 (ABC transporter ATP-binding protein); OON61141.1 (Branched chain amino acid ABC transporter substrate-binding protein) -> Branched-chain amino acid transport, and Receptor family ligand binding region
OON59413.1 (ABC transporter ATP-binding protein); OON59414.1 (ABC transporter ATP-binding protein); OON59415.1 (ABC transporter permease); OON59416.1 (Branched-chain amino acid ABC transporter permease); OON59417.1 (Branched-chain amino acid ABC transporter permease) -> Branched-chain amino acid transport, and Periplasmic binding protein domain
OON63562.1 (ABC transporter permease); OON63563.1 (ABC transporter ATP-binding protein); OON63564.1 (ABC transporter ATP-binding protein); OON63565.1 (Branched-chain amino acid ABC transporter permease); OON63566.1 (Branched-chain amino acid ABC transporter permease) -> Branched-chain amino acid transport, and Periplasmic binding protein domain
OON62549.1 (Cystine ABC transporter substrate-binding protein); OON64600.1 (ABC transporter permease); OON62638.1 (Amino acid ABC transporter substrate-binding protein); OON62639.1 (ABC transporter permease); OON62640.1 (Amino acid ABC transporter permease); OON62641.1 (Amino acid ABC transporter ATP-binding protein); OON62900.1 (Hypothetical protein); artP (Arginine transporter ATP-binding subunit); OON60500.1 (ABC transporter substrate-binding protein); OON60501.1 (Hypothetical protein) -> Amino acid ABC transporter, permease protein, 3-TM domain, and Solute-binding protein family 3/N-terminal domain of MltF
OON62549.1 (Cystine ABC transporter substrate-binding protein); OON62638.1 (Amino acid ABC transporter substrate-binding protein); OON62639.1 (ABC transporter permease); OON62640.1 (Amino acid ABC transporter permease); OON62641.1 (Amino acid ABC transporter ATP-binding protein) -> Bacterial periplasmic substrate-binding proteins, and Amino acid ABC transporter, permease protein, 3-TM domain
mdcB (triphosphoribosyl-dephospho-CoA synthase MdcB); OON63552.1 (Malonate decarboxylase holo-[acyl-carrier-protein] synthase); OON63553.1 (Biotin-independent malonate decarboxylase subunit gamma); OON63554.1 (Biotin-independent malonate decarboxylase subunit beta); OON63555.1 (Malonate decarboxylase acyl carrier protein); OON63556.1 (Malonate decarboxylase subunit alpha); OON63557.1 (Hypothetical protein); OON63558.1 (LysR family transcriptional regulator); OON63559.1 (Hypothetical protein); OON63567.1 (Hypothetical protein); OON63568.1 (Hypothetical protein); OON63569.1 (Peptidase) -> Mostly uncharacterized, incl. PA domain superfamily, and Ketone body metabolic process
mdcB (triphosphoribosyl-dephospho-CoA synthase MdcB); OON63553.1 (Biotin-independent malonate decarboxylase subunit gamma); OON63554.1 (Biotin-independent malonate decarboxylase subunit beta); OON63555.1 (Malonate decarboxylase acyl carrier protein); OON63556.1 (Malonate decarboxylase subunit alpha) -> Mixed, incl. Ketone body metabolic process, and Acetyl-CoA carboxylase carboxyl transferase, beta subunit
OON64581.1 (Hypothetical protein); OON62426.1 (Sodium:alanine symporter); B0920_07405 (Monooxygenase); OON64665.1 (Ribulose phosphate epimerase); OON63220.1 (Monooxygenase); OON63226.1 (Peptide ABC transporter ATP-binding protein); OON63227.1 (Peptide ABC transporter permease); OON63228.1 (Peptide ABC transporter permease); OON63229.1 (ABC transporter substrate-binding protein); OON63231.1 (Hypothetical protein); OON63343.1 (Acyltransferase); OON63344.1 (Succinylglutamate desuccinylase); OON64756.1 (ABC transporter ATP-binding protein); OON64139.1 (Peptide ABC transporter permease); OON64140.1 (Peptide ABC transporter permease); OON64510.1 (Glycine/betaine ABC transporter substrate-binding protein); OON64511.1 (Hypothetical protein); OON59664.1 (Glycine/betaine ABC transporter permease); OON59665.1 (Hypothetical protein); OON59329.1 (Heme-binding protein) -> Mixed, incl. MetI-like superfamily, and Solute-binding protein family 5
B0920_07405 (Monooxygenase); OON64665.1 (Ribulose phosphate epimerase); OON63220.1 (Monooxygenase); OON63226.1 (Peptide ABC transporter ATP-binding protein); OON63227.1 (Peptide ABC transporter permease); OON63228.1 (Peptide ABC transporter permease); OON63229.1 (ABC transporter substrate-binding protein); OON63231.1 (Hypothetical protein); OON63343.1 (Acyltransferase); OON63344.1 (Succinylglutamate desuccinylase); OON64756.1 (ABC transporter ATP-binding protein); OON64139.1 (Peptide ABC transporter permease); OON64140.1 (Peptide ABC transporter permease); OON59329.1 (Heme-binding protein) -> Mixed, incl. Solute-binding protein family 5, and Oligopeptide/dipeptide ABC transporter, C-terminal
OON63226.1 (Peptide ABC transporter ATP-binding protein); OON63227.1 (Peptide ABC transporter permease); OON63228.1 (Peptide ABC transporter permease); OON63229.1 (ABC transporter substrate-binding protein); OON64756.1 (ABC transporter ATP-binding protein); OON64139.1 (Peptide ABC transporter permease); OON64140.1 (Peptide ABC transporter permease); OON59329.1 (Heme-binding protein) -> Mixed, incl. Solute-binding protein family 5, and Oligopeptide/dipeptide ABC transporter, C-terminal
rlmD (23S rRNA (uracil(1939)-C(5))-methyltransferase); OON64641.1 (Hypothetical protein); dusA (tRNA dihydrouridine(20/20a) synthase DusA); OON64431.1 (Fis family transcriptional regulator); dusB (tRNA dihydrouridine synthase DusB); trmB (tRNA (guanosine(46)-N7)-methyltransferase TrmB); OON60699.1 (Carbonate dehydratase) -> Mixed, incl. DUS-like, FMN-binding domain, and tRNA methyltransferase complex
OON64581.1 (Hypothetical protein); OON62426.1 (Sodium:alanine symporter); OON64510.1 (Glycine/betaine ABC transporter substrate-binding protein); OON64511.1 (Hypothetical protein); OON59664.1 (Glycine/betaine ABC transporter permease); OON59665.1 (Hypothetical protein) -> Mixed, incl. Symport, and Organic cation transport
OON64565.1 (Tricarboxylate transporter); OON62629.1 (Aminotransferase); OON62630.1 (MFS transporter); OON62631.1 (Hypothetical protein); OON62632.1 (Hypothetical protein); OON62832.1 (Hypothetical protein); OON62833.1 (Small permease of tripartite tricarboxylate transporter); OON62834.1 (Hypothetical protein); OON63119.1 (C4-dicarboxylate ABC transporter); OON63651.1 (C4-dicarboxylate ABC transporter); OON63652.1 (Hypothetical protein); OON63653.1 (C4-dicarboxylate ABC transporter); OON64732.1 (Peptidase M1); OON64733.1 (Hypothetical protein); OON63850.1 (Dioxygenase); OON63851.1 (Oxidoreductase); OON64075.1 (acyl-CoA dehydrogenase); OON64076.1 (CoA transferase); OON64077.1 (CoA ester lyase); OON64079.1 (Porin); OON64080.1 (Methylitaconate delta2-delta3-isomerase); OON64081.1 (Fis family transcriptional regulator); OON64082.1 (Small permease of tripartite tricarboxylate transporter); OON64083.1 (Hypothetical protein); OON64758.1 (C4-dicarboxylate ABC transporter substrate-binding protein); OON60707.1 (C4-dicarboxylate ABC transporter); OON61106.1 (ABC transporter substrate-binding protein) -> Mixed, incl. Bordetella uptake gene, and TRAP transporter solute receptor DctP
OON64565.1 (Tricarboxylate transporter); OON62832.1 (Hypothetical protein); OON62833.1 (Small permease of tripartite tricarboxylate transporter); OON62834.1 (Hypothetical protein); OON63119.1 (C4-dicarboxylate ABC transporter); OON63651.1 (C4-dicarboxylate ABC transporter); OON63652.1 (Hypothetical protein); OON63653.1 (C4-dicarboxylate ABC transporter); OON64075.1 (acyl-CoA dehydrogenase); OON64076.1 (CoA transferase); OON64077.1 (CoA ester lyase); OON64079.1 (Porin); OON64080.1 (Methylitaconate delta2-delta3-isomerase); OON64081.1 (Fis family transcriptional regulator); OON64082.1 (Small permease of tripartite tricarboxylate transporter); OON64083.1 (Hypothetical protein); OON60707.1 (C4-dicarboxylate ABC transporter); OON61106.1 (ABC transporter substrate-binding protein) -> Mixed, incl. Bordetella uptake gene, and TRAP transporter solute receptor DctP
OON64565.1 (Tricarboxylate transporter); OON62832.1 (Hypothetical protein); OON62833.1 (Small permease of tripartite tricarboxylate transporter); OON62834.1 (Hypothetical protein); OON63119.1 (C4-dicarboxylate ABC transporter); OON63651.1 (C4-dicarboxylate ABC transporter); OON63652.1 (Hypothetical protein); OON63653.1 (C4-dicarboxylate ABC transporter); OON64081.1 (Fis family transcriptional regulator); OON64082.1 (Small permease of tripartite tricarboxylate transporter); OON64083.1 (Hypothetical protein); OON60707.1 (C4-dicarboxylate ABC transporter); OON61106.1 (ABC transporter substrate-binding protein) -> Mixed, incl. Bordetella uptake gene, and TRAP transporter solute receptor DctP
OON64565.1 (Tricarboxylate transporter); OON62832.1 (Hypothetical protein); OON62833.1 (Small permease of tripartite tricarboxylate transporter); OON62834.1 (Hypothetical protein); OON64081.1 (Fis family transcriptional regulator); OON64082.1 (Small permease of tripartite tricarboxylate transporter); OON64083.1 (Hypothetical protein) -> Bordetella uptake gene, and Protein of unknown function DUF1468
OON63119.1 (C4-dicarboxylate ABC transporter); OON63651.1 (C4-dicarboxylate ABC transporter); OON63652.1 (Hypothetical protein); OON63653.1 (C4-dicarboxylate ABC transporter); OON60707.1 (C4-dicarboxylate ABC transporter) -> TRAP transporter solute receptor DctP, and Dicarboxylic acid transport
OON64075.1 (acyl-CoA dehydrogenase); OON64076.1 (CoA transferase); OON64077.1 (CoA ester lyase); OON64079.1 (Porin); OON64080.1 (Methylitaconate delta2-delta3-isomerase) -> Mixed, incl. PrpF protein, and N-terminal half of MaoC dehydratase
OON62629.1 (Aminotransferase); OON62630.1 (MFS transporter); OON62631.1 (Hypothetical protein); OON62632.1 (Hypothetical protein); OON64758.1 (C4-dicarboxylate ABC transporter substrate-binding protein) -> Mixed, incl. Aminotransferases, class-I, pyridoxal-phosphate-binding site, and POT family
OON61939.1 (Hypothetical protein); OON62084.1 (Alpha/beta hydrolase); OON64576.1 (Cupin); OON62496.1 (Alpha/beta hydrolase); OON62748.1 (DsbA family protein); OON62749.1 (3-oxoacyl-ACP reductase); OON62750.1 (LLM class oxidoreductase); OON62753.1 (3-oxoacyl-ACP reductase); OON62754.1 (4-oxalocrotonate tautomerase); OON62755.1 (NADPH-dependent FMN reductase); OON62756.1 (Hypothetical protein); OON62757.1 (Hypothetical protein); OON62758.1 (Hypothetical protein); OON62759.1 (Peroxiredoxin); OON64642.1 (Ornithine aminotransferase); OON64643.1 (Hypothetical protein); OON63029.1 (Alpha/beta hydrolase); OON64269.1 (Tautomerase family protein); OON64772.1 (Alpha/beta hydrolase); OON60293.1 (Hypothetical protein); OON60294.1 (DoxX family protein); OON61257.1 (Acetamidase); OON60295.1 (Hypothetical protein); OON60296.1 (DUF2063 domain-containing protein); OON60297.1 (Hypothetical protein); OON60298.1 (Hypothetical protein); OON60299.1 (Hypothetical protein); OON60300.1 (Alpha/beta hydrolase); OON60301.1 (Hypothetical protein); OON60302.1 (MarR family transcriptional regulator); OON60303.1 (MFS transporter); OON60304.1 (Peroxiredoxin); OON61016.1 (Hypothetical protein); OON61017.1 (Derived by automated computational analysis using gene prediction meth); OON61018.1 (Catalase); OON61019.1 (Hypothetical protein); OON61020.1 (Thioredoxin family protein); OON61022.1 (AraC family transcriptional regulator); OON61023.1 (Short-chain dehydrogenase/reductase); OON61024.1 (TetR family transcriptional regulator); OON61025.1 (Hypothetical protein); OON61026.1 (Hypothetical protein); OON61027.1 (Molybdopterin-binding protein); OON61028.1 (Hypothetical protein); OON61029.1 (Lipase); OON61030.1 (Hypothetical protein); OON61104.1 (Hypothetical protein); OON61130.1 (Hypothetical protein); OON61163.1 (RNA polymerase subunit sigma); OON61164.1 (Hypothetical protein); OON61214.1 (Oxidoreductase); OON61215.1 (NADP oxidoreductase); OON61216.1 (MFS transporter); OON59740.1 (Acid phosphatase); OON59350.1 (Hypothetical protein); OON59351.1 (Alpha/beta hydrolase); OON59352.1 (AraC family transcriptional regulator) -> Mostly uncharacterized, incl. Alpha/beta hydrolase fold-1, and PRC-barrel domain
OON61939.1 (Hypothetical protein); OON62084.1 (Alpha/beta hydrolase); OON64576.1 (Cupin); OON62496.1 (Alpha/beta hydrolase); OON64642.1 (Ornithine aminotransferase); OON64643.1 (Hypothetical protein); OON63029.1 (Alpha/beta hydrolase); OON64269.1 (Tautomerase family protein); OON64772.1 (Alpha/beta hydrolase); OON60293.1 (Hypothetical protein); OON60294.1 (DoxX family protein); OON61257.1 (Acetamidase); OON60295.1 (Hypothetical protein); OON60296.1 (DUF2063 domain-containing protein); OON60297.1 (Hypothetical protein); OON60298.1 (Hypothetical protein); OON60299.1 (Hypothetical protein); OON60300.1 (Alpha/beta hydrolase); OON60301.1 (Hypothetical protein); OON60302.1 (MarR family transcriptional regulator); OON60303.1 (MFS transporter); OON60304.1 (Peroxiredoxin); OON61016.1 (Hypothetical protein); OON61017.1 (Derived by automated computational analysis using gene prediction meth); OON61018.1 (Catalase); OON61019.1 (Hypothetical protein); OON61020.1 (Thioredoxin family protein); OON61022.1 (AraC family transcriptional regulator); OON61023.1 (Short-chain dehydrogenase/reductase); OON61024.1 (TetR family transcriptional regulator); OON61025.1 (Hypothetical protein); OON61026.1 (Hypothetical protein); OON61027.1 (Molybdopterin-binding protein); OON61028.1 (Hypothetical protein); OON61029.1 (Lipase); OON61030.1 (Hypothetical protein); OON61104.1 (Hypothetical protein); OON61130.1 (Hypothetical protein); OON61163.1 (RNA polymerase subunit sigma); OON61164.1 (Hypothetical protein); OON59740.1 (Acid phosphatase); OON59350.1 (Hypothetical protein); OON59351.1 (Alpha/beta hydrolase); OON59352.1 (AraC family transcriptional regulator) -> Mixed, incl. Alpha/beta hydrolase fold-1, and PRC-barrel domain
OON62084.1 (Alpha/beta hydrolase); OON64576.1 (Cupin); OON62496.1 (Alpha/beta hydrolase); OON64642.1 (Ornithine aminotransferase); OON64643.1 (Hypothetical protein); OON63029.1 (Alpha/beta hydrolase); OON64269.1 (Tautomerase family protein); OON64772.1 (Alpha/beta hydrolase); OON61016.1 (Hypothetical protein); OON61017.1 (Derived by automated computational analysis using gene prediction meth); OON61018.1 (Catalase); OON61019.1 (Hypothetical protein); OON61020.1 (Thioredoxin family protein); OON61022.1 (AraC family transcriptional regulator); OON61023.1 (Short-chain dehydrogenase/reductase); OON61024.1 (TetR family transcriptional regulator); OON61025.1 (Hypothetical protein); OON61026.1 (Hypothetical protein); OON61027.1 (Molybdopterin-binding protein); OON61028.1 (Hypothetical protein); OON61029.1 (Lipase); OON61030.1 (Hypothetical protein); OON61104.1 (Hypothetical protein); OON61130.1 (Hypothetical protein); OON59740.1 (Acid phosphatase); OON59350.1 (Hypothetical protein); OON59351.1 (Alpha/beta hydrolase); OON59352.1 (AraC family transcriptional regulator) -> Mixed, incl. Alpha/beta hydrolase fold-1, and PRC-barrel domain
OON61016.1 (Hypothetical protein); OON61017.1 (Derived by automated computational analysis using gene prediction meth); OON61018.1 (Catalase); OON61019.1 (Hypothetical protein); OON61020.1 (Thioredoxin family protein); OON61022.1 (AraC family transcriptional regulator); OON61023.1 (Short-chain dehydrogenase/reductase); OON61024.1 (TetR family transcriptional regulator); OON61025.1 (Hypothetical protein); OON61026.1 (Hypothetical protein); OON61027.1 (Molybdopterin-binding protein); OON61028.1 (Hypothetical protein); OON61029.1 (Lipase); OON61030.1 (Hypothetical protein) -> Mixed, incl. Prokaryotic cytochrome b561, and Catalase, SrpA-type, predicted
